Pyruvate metabolism in Enterovibrio pacificus CAIM 1920
Subsystem of EMBL GEMs Enterovibrio pacificus CAIM 1920, a genome-scale metabolic model of Enterovibrio pacificus CAIM 1920. It holds 12 reactions and 17 genes.
The model file names no subsystems; reactions are grouped by the subsystem or pathway that their identifiers have in BiGG, VMH, KEGG or MetaCyc, so a group may be only a fragment of its pathway.

1. Acetate kinase (ACKr), EC 2.7.2.15
   Acetate + ATP ⇌ Acetyl phosphate + ADP  (cytosol)
   Genes: WP_068904501.1 or WP_068905455.1

2. Phosphotransacetylase (PTAr), EC 2.3.1.8
   Acetyl-CoA + Phosphate ⇌ Acetyl phosphate + CoA  (cytosol)
   Genes: WP_068904503.1

3. Acetyl-CoA synthetase (ACS), EC 6.2.1.1
   Acetate + ATP + CoA → Acetyl-CoA + AMP + Diphosphate  (cytosol)
   Genes: WP_068904974.1 or WP_068904985.1

4. Acetaldehyde dehydrogenase (acetylating) (ACALD), EC 1.2.1.10
   Acetaldehyde + CoA + NAD+ ⇌ Acetyl-CoA + H+ + NADH  (cytosol)
   Genes: WP_068898883.1

5. Acetaldehyde dehydrogenase (ADHEr)
   Acetyl-CoA + 2 H+ + 2 NADH → CoA + Ethanol + 2 NAD+  (cytosol)
   Genes: WP_068898883.1

6. Alcohol dehydrogenase (ethanol) (ALCD2x), EC 1.1.1.71
   Ethanol + NAD+ ⇌ Acetaldehyde + H+ + NADH  (cytosol)
   Genes: WP_068898883.1 or WP_068899495.1 or WP_068903116.1 or WP_068903323.1

7. Alcohol dehydrogenase  reverse rxn  acetaldehyde   ethanol (ALCD2ir), EC 1.1.1.71
   Acetaldehyde + H+ + NADH → Ethanol + NAD+  (cytosol)
   Genes: WP_068899495.1

8. Aldose reductase (acetol) (ALR3)
   Acetol + H+ + NADPH → (S)-Propane-1,2-diol + NADP+  (cytosol)

9. D-lactate dehydrogenase (LDH_D), EC 1.1.1.28
   D-Lactate + NAD+ ⇌ H+ + NADH + Pyruvate  (cytosol)
   Genes: WP_068897988.1 or WP_068899752.1

10. Pyruvate formate lyase (PFL), EC 2.3.1.54
   CoA + Pyruvate → Acetyl-CoA + Formate  (cytosol)
   Genes: WP_068904494.1 or (WP_068904494.1 and WP_068904496.1)

11. Pyruvate flavodoxin oxidoreductase (PFOR), EC 1.2.7.-, 1.2.7.1
   CoA + H+ + Pyruvate + Flavodoxin (oxidized) - obsolete → Acetyl-CoA + CO2 + Flavodoxin (reduced) - obsolete  (cytosol)
   Genes: (WP_068899407.1 and WP_068904788.1) or (WP_068902305.1 and WP_068904788.1)

12. Oxaloacetate decarboxylase (OAADC), EC 4.1.1.3
   H+ + Oxaloacetate → CO2 + Pyruvate  (cytosol)
   Genes: WP_068905530.1